Organism: Sanguibacter gelidistatuariae. Proteins placed by automatic annotation (unreviewed entries).

Sub-pathway: AMP from IMP
Step 1 of 2: adenylosuccinate synthase (EC 6.3.4.4). Genes: purA (SAMN05216410_0933, A0A1G6HDV8)
  IMP + L-aspartate + GTP = N(6)-(1,2-dicarboxyethyl)-AMP + GDP + phosphate + 2 H(+) [RHEA:15753]

Pathway: AMP biosynthesis via de novo pathway (purine metabolism) in Sanguibacter gelidistatuariae.
